Adenosylcobalamin biosynthesis in Jiangella rhizosphaerae

Class: Cofactor biosynthesis. Proteins placed by automatic annotation (unreviewed entries).

Sub-pathway: adenosylcobalamin from cob(II)yrinate a,c-diamide
Step 2 of 7: corrinoid adenosyltransferase (EC 2.5.1.17). Genes: DY240_14485 (A0A418KQ76)
  2 cob(II)alamin + reduced [electron-transfer flavoprotein] + 2 ATP = 2 adenosylcob(III)alamin + 2 triphosphate + oxidized [electron-transfer flavoprotein] + 3 H(+) [RHEA:28671]
  2 cob(II)yrinate a,c diamide + reduced [electron-transfer flavoprotein] + 2 ATP = 2 adenosylcob(III)yrinate a,c-diamide + 2 triphosphate + oxidized [electron-transfer flavoprotein] + 3 H(+) [RHEA:11528]
Step 7 of 7: adenosylcobinamide-GDP ribazoletransferase (EC 2.7.8.26). Genes: cobS (DY240_28555, A0A418KH78)
  alpha-ribazole + adenosylcob(III)inamide-GDP = adenosylcob(III)alamin + GMP + H(+) [RHEA:16049]
  alpha-ribazole 5'-phosphate + adenosylcob(III)inamide-GDP = adenosylcob(III)alamin 5'-phosphate + GMP + H(+) [RHEA:23560]

Not placed at a step:
Other members. Genes: cobQ (DY240_28550, A0A418KH81), DY240_28560 (A0A418KHG3), DY240_22460 (A0A418KKM5)
